Mismatch repair - Blattabacterium Cpu (Cryptocercus punctulatus)
KEGG pathway bcp03430
Organism: Blattabacterium Cpu (Cryptocercus punctulatus) (Prokaryotes > Bacteria > Bacteroidota > Blattabacterium)
Projected from a reference pathway through KEGG orthologs, so not all of it need apply to this organism.
Class: Genetic Information Processing > Replication and repair

[Genes]
- mutS (BLBCPU_154): DNA mismatch repair protein MutS [K03555]
- mutL (BLBCPU_517): DNA mismatch repair protein MutL [K03572]
- uvrD (BLBCPU_130): ATP-dependent DNA helicase UvrD [K03657; EC 5.6.2.4]
- dnaEQ (BLBCPU_293): bifunctional DNA polymerase III subunit alpha/DNA polymerase III, epsilon subunit [K02337; EC 2.7.7.7]
- dnaN (BLBCPU_047): DNA polymerase III subunit beta [K02338; EC 2.7.7.7]
- dnaX (BLBCPU_551): DNA polymerase III subunit gamma/tau [K02343; EC 2.7.7.7]
- dnaQ (BLBCPU_499): DNA polymerase III subunit epsilon [K02342; EC 2.7.7.7]
- ligA (BLBCPU_313): DNA ligase [K01972; EC 6.5.1.2]
